Phosphatidylethanolamine biosynthesis in Candidatus Thioglobus autotrophicus

Class: Phospholipid metabolism. Proteins placed by automatic annotation (unreviewed entries).

Sub-pathway: phosphatidylethanolamine from CDP-diacylglycerol
Step 2 of 2: phosphatidylserine decarboxylase (EC 4.1.1.65). Genes: psd (SP60_01235, A0A0M4PPD7)
  a 1,2-diacyl-sn-glycero-3-phospho-L-serine + H(+) = a 1,2-diacyl-sn-glycero-3-phosphoethanolamine + CO2 [RHEA:20828]
